Tyrosine metabolism in Brucella canis (strain ATCC 23365 / NCTC 10854)
Subsystem of Path2Models BMID000000140797, a genome-scale metabolic model of Brucella canis (strain ATCC 23365 / NCTC 10854). It holds 20 reactions and 29 genes.
The model assigns no subsystems; reactions are grouped by the KEGG pathway of their KEGG reaction, so a group may be only a fragment of its pathway. Arrows are two-way because the pipeline did not curate directions.

1. Succinate-semialdehyde:NADP+ oxidoreductase (MNXR4910_i), EC 1.2.1.16, 1.2.1.79
   2 H(+) + succinate(2-) + NADPH <=> 4-oxobutanoate + H2O + NADP(+)  (intracellular)
   Genes: BCAN_RS07630 [BCAN_A1683] or BCAN_RS11945 [BCAN_B0402] or BCAN_RS15105 [BCAN_B1099] or MetaCyc_GJ7I_2605_MONOMER or MetaCyc_GJ7I_372_MONOMER or MetaCyc_GJ7I_1667_MONOMER or MetaCyc_GJ7I_3386_MONOMER

2. 5-carboxymethyl-2-hydroxymuconic-semialdehyde:NADP+ oxidoreductase (MNXR59642_i), EC 1.1.1.312, 1.2.1.45
   H(+) + H(+) + (3E)-5-oxopent-3-ene-1,2,5-tricarboxylate + NADPH <=> 5-Carboxymethyl-2-hydroxymuconic semialdehyde + H2O + NADP(+)  (intracellular)
   Genes: hpaE [BCAN_B1192]

3. 5-carboxymethyl-2-hydroxymuconic-semialdehyde:NAD+ oxidoreductase (MNXR56603_i), EC 1.1.1.312, 1.2.1.45, 1.2.1.60
   2 H(+) + NADH(2-) + (3E)-5-oxopent-3-ene-1,2,5-tricarboxylate <=> 5-Carboxymethyl-2-hydroxymuconic semialdehyde + H2O + NAD(+)  (intracellular)
   Genes: hpaE [BCAN_B1192] or MetaCyc_GJ7I_3386_MONOMER

4. 3,4-Dihydroxyphenylacetate:oxygen 2,3-oxidoreductase (decyclizing) (MNXR56777_i), EC 1.13.11.15
   H(+) + 5-Carboxymethyl-2-hydroxymuconic semialdehyde <=> dioxygen + (3,4-dihydroxyphenyl)acetate  (intracellular)

5. L-Tyrosine:oxygen oxidoreductase (deaminating) (MNXR14134_i), EC 1.4.3.2
   H(+) + H2O + dioxygen + L-tyrosine zwitterion <=> H(+) + NH4(+) + 3-(4-hydroxyphenyl)pyruvate + hydrogen peroxide  (intracellular)
   Genes: BCAN_RS02940 [BCAN_A0649] or BCAN_RS06925 [BCAN_A1532] or hisC [BCAN_A2032]

6. L-tyrosine:2-oxoglutarate aminotransferase (MNXR32524_i), EC 2.6.1.1, 2.6.1.5, 2.6.1.57, 2.6.1.9
   2-oxoglutarate + L-tyrosine zwitterion <=> 3-(4-hydroxyphenyl)pyruvate + L-glutamate  (intracellular)
   Genes: BCAN_RS06925 [BCAN_A1532] or BCAN_RS02940 [BCAN_A0649] or hisC [BCAN_A2032]

7. L-tyrosine:pyruvate aminotransferase (MNXR18726_i), EC 2.6.1.58
   pyruvate + L-tyrosine zwitterion <=> 3-(4-hydroxyphenyl)pyruvate + L-alanine zwitterion  (intracellular)
   Genes: BCAN_RS02940 [BCAN_A0649] or BCAN_RS06925 [BCAN_A1532] or hisC [BCAN_A2032]

8. 4-Hydroxyphenylpyruvate:oxygen oxidoreductase (hydroxylating,decarboxylating) (MNXR120_i), EC 1.13.11.27
   CO(2) + homogentisate <=> 3-(4-hydroxyphenyl)pyruvate + dioxygen  (intracellular)

9. Homogentisate:oxygen 1,2-oxidoreductase (decyclizing) (MNXR2959_i), EC 1.13.11.5
   H(+) + 4-maleylacetoacetate <=> homogentisate + dioxygen  (intracellular)

10. Succinate-semialdehyde:NAD+ oxidoreductase (MNXR4909_i), EC 1.2.1.16, 1.2.1.24
   2 H(+) + NADH(2-) + succinate(2-) <=> 4-oxobutanoate + H2O + NAD(+)  (intracellular)
   Genes: BCAN_RS07630 [BCAN_A1683] or BCAN_RS11945 [BCAN_B0402] or BCAN_RS15105 [BCAN_B1099]

11. 3,4-dihydroxyphenylethyleneglycol:NAD+ oxidoreductase (MNXR111_i), EC 1.1.1.1
   3,4-dihydroxyphenylethyleneglycol + NAD(+) <=> H(+) + NADH(2-) + 3,4-dihydroxymandelaldehyde  (intracellular)
   Genes: BCAN_RS00615 [BCAN_A0133] or adhP [BCAN_A0207] or BCAN_RS03935 [BCAN_A0865] or BCAN_RS04925 [BCAN_A1076] or BCAN_RS11955 [BCAN_B0404] or MetaCyc_GJ7I_2607_MONOMER or MetaCyc_GJ7I_2774_MONOMER or MetaCyc_GJ7I_206_MONOMER

12. 4-Hydroxyphenylethanol:NAD+ oxidoreductase (MNXR15629_i), EC 1.1.1.1, 1.1.1.90
   H(+) + NADH(2-) + (4-hydroxyphenyl)acetaldehyde <=> 2-(4-hydroxyphenyl)ethanol + NAD(+)  (intracellular)
   Genes: MetaCyc_GJ7I_2607_MONOMER or MetaCyc_GJ7I_2774_MONOMER or MetaCyc_GJ7I_206_MONOMER

13. 4-hydroxy-2-oxo-heptandioate succinate semialdehyde-lyase (pyruvate-forming) (MNXR59271_i), EC 4.1.2.-, 4.1.2.n4
   4-oxobutanoate + pyruvate <=> 4-hydroxy-2-ketopimelate  (intracellular)
   Genes: BCAN_RS03905 [BCAN_A0859] or hpaI [BCAN_B1186] or MetaCyc_GJ7I_3380_MONOMER or MetaCyc_GJ7I_850_MONOMER

14. R04895 (MNXR59732_i), EC 4.2.1.-
   2-oxohept-3-enedioate + H2O <=> 4-hydroxy-2-ketopimelate  (intracellular)
   Genes: hpaH [BCAN_B1188] or MetaCyc_GJ7I_3382_MONOMER

15. R04131 (MNXR59607_i), EC 4.2.1.-
   H2O + 2-Oxohept-3-enedioate <=> 4-hydroxy-2-ketopimelate  (intracellular)
   Genes: hpaH [BCAN_B1188]

16. 5-Carboxymethyl-2-hydroxymuconate delta2,delta4-2-oxo,delta3-isomerase (MNXR41530_i), EC 5.3.3.10
   (3E)-5-oxopent-3-ene-1,2,5-tricarboxylate <=> 5-Carboxy-2-oxohept-3-enedioate  (intracellular)
   Genes: BCAN_RS15565 [BCAN_B1193]

17. R03943 (MNXR41372_i), EC 2.1.1.-
   H(+) + S-adenosyl-L-homocysteine + Hordenine <=> S-adenosyl-L-methionine + N-methyltyraminium  (intracellular)
   Genes: BCAN_RS07365 [BCAN_A1625]

18. 3-fumarylpyruvate fumarylhydrolase (MNXR14732_i), EC 3.7.1.-, 3.7.1.20, 3.7.1.5
   H2O + 3-fumarylpyruvate <=> H(+) + pyruvate + fumarate(2-)  (intracellular)
   Genes: BCAN_RS00300 [BCAN_A0064]

19. 4-fumarylacetoacetate fumarylhydrolase (MNXR2339_i), EC 3.7.1.2
   H2O + 4-fumarylacetoacetate(2-) <=> H(+) + acetoacetate + fumarate(2-)  (intracellular)
   Genes: MetaCyc_GJ7I_244_MONOMER

20. 4-Maleylacetoacetate cis-trans-isomerase (MNXR3379_i), EC 5.2.1.2
   4-maleylacetoacetate <=> 4-fumarylacetoacetate(2-)  (intracellular)

Genes: BCAN_RS07630, BCAN_RS11945, BCAN_RS15105, MetaCyc_GJ7I_2605_MONOMER, MetaCyc_GJ7I_372_MONOMER, MetaCyc_GJ7I_1667_MONOMER, MetaCyc_GJ7I_3386_MONOMER, BCAN_RS00615, adhP, BCAN_RS03935, BCAN_RS04925, BCAN_RS11955, MetaCyc_GJ7I_2607_MONOMER, MetaCyc_GJ7I_2774_MONOMER, MetaCyc_GJ7I_206_MONOMER, BCAN_RS06925, BCAN_RS02940, hisC, BCAN_RS15565, hpaH, MetaCyc_GJ7I_3382_MONOMER, BCAN_RS03905, hpaI, MetaCyc_GJ7I_3380_MONOMER, MetaCyc_GJ7I_850_MONOMER, hpaE, BCAN_RS07365, BCAN_RS00300, MetaCyc_GJ7I_244_MONOMER